FAD biosynthesis in Slackia exigua ATCC 700122

Class: Cofactor biosynthesis. Proteins placed by automatic annotation (unreviewed entries).

Sub-pathway: FAD from FMN
Step 1 of 1: FAD synthase (EC 2.7.7.2); riboflavin kinase (EC 2.7.1.26). Genes: ribF (HMPREF0762_00011, D0WDZ0)
  FMN + ATP + H(+) = FAD + diphosphate [RHEA:17237]
  riboflavin + ATP = FMN + ADP + H(+) [RHEA:14357]
